Glycerolipid metabolism - Cupriavidus basilensis
KEGG pathway cbw00561
Organism: Cupriavidus basilensis (Prokaryotes > Bacteria > Betaproteobacteria > Cupriavidus)
Projected from a reference pathway through KEGG orthologs, so not all of it need apply to this organism.
Class: Metabolism > Lipid metabolism

Reactions:
- 1-Acyl-sn-glycerol 3-phosphate => Phosphatidate. Phosphatidate + CoA <=> 1-Acyl-sn-glycerol 3-phosphate + Acyl-CoA (R02241, EC 2.3.1.51). Catalysed by 1-acyl-sn-glycerol-3-phosphate acyltransferase: RR42_m0577, RR42_m3229.
- Glycerol => sn-Glycerol 3-phosphate. ATP + Glycerol <=> ADP + sn-Glycerol 3-phosphate (R00847, EC 2.7.1.30). Catalysed by glycerol kinase: RR42_m2804, RR42_m3411.
- Acyl phosphate + sn-Glycerol 3-phosphate => 1-Acyl-sn-glycerol 3-phosphate. Acyl phosphate + sn-Glycerol 3-phosphate <=> 1-Acyl-sn-glycerol 3-phosphate + Orthophosphate (R12241, EC 2.3.1.275). Catalysed by acyl phosphate:glycerol-3-phosphate acyltransferase: RR42_m0686.
- 1,2-Diacyl-sn-glycerol => Phosphatidate. ATP + 1,2-Diacyl-sn-glycerol <=> ADP + Phosphatidate (R02240, EC 2.7.1.107). Catalysed by diacylglycerol kinase (ATP): RR42_m1114.
- 1,2-Diacyl-sn-glycerol => 3-D-Glucosyl-1,2-diacylglycerol. UDP-glucose + 1,2-Diacyl-sn-glycerol <=> UDP + 3-D-Glucosyl-1,2-diacylglycerol (R02689, EC 2.4.1.315). Catalysed by processive 1,2-diacylglycerol beta-glucosyltransferase: RR42_s2098.
- 3-D-Glucosyl-1,2-diacylglycerol => Diglucosyldiacylglycerol. 3-D-Glucosyl-1,2-diacylglycerol + UDP-glucose <=> Diglucosyldiacylglycerol + UDP (R04377, EC 2.4.1.315). Catalysed by processive 1,2-diacylglycerol beta-glucosyltransferase: RR42_s2098.
- 1,2-Diacyl-sn-glycerol => 1,2-Diacyl-3-alpha-D-glucosyl-sn-glycerol. UDP-glucose + 1,2-Diacyl-sn-glycerol <=> UDP + 1,2-Diacyl-3-alpha-D-glucosyl-sn-glycerol (R10850, EC 2.4.1.337). Catalysed by 1,2-diacylglycerol 3-alpha-glucosyltransferase/glucuronosyltransferase: RR42_m1115.
- D-Glyceraldehyde <=> D-Glycerate. D-Glyceraldehyde + NAD+ + H2O <=> D-Glycerate + NADH + H+ (R01752, EC 1.2.1.3). Catalysed by aldehyde dehydrogenase (NAD+): RR42_m0885, RR42_m2285, RR42_m2291, RR42_s0736, RR42_s0828, RR42_s0861, RR42_s1455, RR42_s1907.
- D-Glycerate => 2-Phospho-D-glycerate. D-Glycerate + ATP <=> 2-Phospho-D-glycerate + ADP (R08572, EC 2.7.1.165). Catalysed by glycerate 2-kinase: RR42_s0502; glycerate 2-kinase: RR42_m0536, RR42_m4038, RR42_s2712.
- Acyl-[acyl-carrier protein] => Acyl phosphate. Acyl-[acyl-carrier protein] + Orthophosphate <=> Acyl phosphate + Acyl-carrier protein (R12240, EC 2.3.1.274). Catalysed by phosphate acyltransferase: RR42_m2865.
